Pathway: Protein export - Microcella daejeonensis
KEGG pathway mdb03060
Organism: Microcella daejeonensis (Prokaryotes > Bacteria > Actinomycetota > Microcella)
The steps and any description are KEGG's general ones. This genome's genes are matched to them by orthology.
Class: Genetic Information Processing > Folding, sorting and degradation

The protein export is the active transport of proteins from the cytoplasm to the exterior of the cell, or to the periplasmic compartment in Gram-negative bacteria. The sec dependent pathway is the general protein export system that transports newly synthesized proteins into or across the cell membrane. The translocation channel is formed from a conserved trimeric membrane protein complex, called the Sec61/SecY complex. The twin-arginine translocation (Tat) pathway is another protein transport system that transports folded proteins in bacteria, archaea, and chloroplasts. Many Tat systems comprise three functionally different membrane proteins, TatA, TatB, and TatC, but TatA and TatE seem to have overlapping functions, with TatA having by far the more important role.

Genes
- secY (OVN18_06670): preprotein translocase subunit SecY [K03076]
- secE (OVN18_03225): preprotein translocase subunit SecE [K03073]
- secG (OVN18_11980): preprotein translocase subunit SecG [K03075]
- secD (OVN18_11620): protein translocase subunit SecD [K03072]
- secF (OVN18_11625): protein translocase subunit SecF [K03074]
- yajC (OVN18_11615): preprotein translocase subunit YajC [K03210]
- yidC (OVN18_04720): membrane protein insertase YidC [K03217]
- yidC (OVN18_09245): membrane protein insertase YidC [K03217]
- secA (OVN18_02080): preprotein translocase subunit SecA [K03070; EC 7.4.2.8]
- ffh (OVN18_08905): signal recognition particle protein [K03106; EC 3.6.5.4]
- ftsY (OVN18_08895): signal recognition particle-docking protein FtsY [K03110]
- OVN18_12325: twin-arginine translocase TatA/TatE family subunit [K03116]
- OVN18_01790: sec-independent translocase [K03117]
- tatC (OVN18_12330): twin-arginine translocase subunit TatC [K03118]
- lepB (OVN18_08960): signal peptidase I [K03100; EC 3.4.21.89]
- OVN18_08035: signal peptidase II [K03101; EC 3.4.23.36]
